heme b biosynthesis I (aerobic)

Organism: Anacardium occidentale
Source: CashewCyc enzyme list, placed on PMN pathways by enzyme name (computationally predicted pathway/genome database)

Reaction steps:
1. uroporphyrinogen-III + 4 H+ => coproporphyrinogen III + 4 CO2 (EC 4.1.1.37; UROGENDECARBOX-RXN)
   enzyme: uroporphyrinogen decarboxylase, encoded by Anaoc.0001s2118, Anaoc.0016s0996
2. coproporphyrinogen III + dioxygen + 2 H+ => protoporphyrinogen IX + 2 CO2 + 2 H2O (EC 1.3.3.3; RXN0-1461)
   enzyme: coproporphyrinogen III oxidase, encoded by Anaoc.0001s1794
3. protoporphyrinogen IX + 3 dioxygen => protoporphyrin IX + 3 hydrogen peroxide (EC 1.3.3.4; PROTOPORGENOXI-RXN)
   enzyme: protoporphyrinogen oxidase, encoded by Anaoc.0002s1755, Anaoc.0006s1614, Anaoc.0006s0467, Anaoc.0674s0019
4. protoporphyrin IX + Fe2+ => protoheme + 2 H+ (EC 4.98.1.1; PROTOHEMEFERROCHELAT-RXN; location: periplasm (sensu Gram-negative Bacteria), cytosol)
   enzyme: ferrochelatase, encoded by Anaoc.0005s0095, Anaoc.0017s0649, Anaoc.0090s0003, Anaoc.0013s0434, Anaoc.0005s0108, Anaoc.0005s0084

Genes (13): Anaoc.0001s2118, Anaoc.0016s0996, Anaoc.0001s1794, Anaoc.0002s1755, Anaoc.0006s1614, Anaoc.0006s0467, Anaoc.0674s0019, Anaoc.0005s0095, Anaoc.0017s0649, Anaoc.0090s0003, Anaoc.0013s0434, Anaoc.0005s0108, Anaoc.0005s0084

Identifier: HEME-BIOSYNTHESIS-II
Pathway class: Heme b Biosynthesis
Part of: superpathay of heme b biosynthesis from glutamate
Linked pathways: heme b -> protoheme + (2E,6E)-farnesyl diphosphate + H2O => ferroheme o + diphosphate; uroporphyrinogen-III -> tetrapyrrole biosynthesis I (from glutamate)
Evidence in the reference record: experimental

Summary (from the reference record of this pathway):
General background: Heme (protoheme, heme b) is an iron-containing prosthetic group found in many essential proteins including cytochromes and heme-containing globins. It is a porphyrin member of the cyclic tetrapyrroles. It is biosynthesized as protoheme, but different derivatives of protoheme can be formed that differ in modifications to the porphyrin ring, including how it is bound to the protein, such as for instance in heme o or heme d. The protoheme biosynthetic pathway shown here for plants is generally found in archae and some bacteria (including ECOLI) [PMID 13680202] [PMID 12177321] [PMID 16093570]. In all these organisms the tetrapyrrole biosynthesis pathway starts with glutamate (see tetrapyrrole biosynthesis I (from glutamate)). Plants biosynthesize heme and compounds derived from heme via glutamate for various biological functions such as photosynthetic and respiratory cytochromes (energy transduction), oxidases (catalase, peroxidase) employed for scavenging reactive oxygen species (ROS), hemoglobin including leghemoglobin (oxygen homeostasis) and cytochrome P450 for the production of specialized (secondary) metabolites [PMID 17416636]. There is a similar pathway for the biosynthesis of heme in E.coli and several other species of bacteria. However, it includes an enzyme, anaerobic coproporphyrinogen III oxidase (EC 1.3.99.22), that can catalyze the transition from coproporphyrinogen III to protoporphyrinogen IX without the need for molecular oxygen. This enzyme is found in many bacteria, but does not appear to be present in archaea or eukarya (the only reference for the enzyme in a eukaryote is in the organism Tetrahymena thermophila, but this finding is based on sequence analysis alone, and has not been verified biochemically) [PMID 12114526]. About the pathway: There are several branchpoints along the way from glutamate to heme that give rise to various other essential, structural related compounds of heme. One branch point at uroporphyrinogen-III leads to biosynthesis of siroheme (see siroheme biosynthesis), a heme-like prosthetic group that is found in only two but indispensable plant enzymes, sulfite and nitrite reductases [PMID 9006913]. A second branch point at protoporphyrin IX leads to biosynthesis of chlorophyll in plants (see 3,8-divinyl-chlorophyllide a biosynthesis I (aerobic, light-dependent)) and bacteriochlorophyll in photosynthetic bacteria. Two enzymes at that branchpoint, i.e. ferrochelatase [PMID 17416636] and Mg-chelatase decide whether protoporphyrin IX is channeled towards Mg-containing chlorophyllides or Fe-containing hemes. The two ferrochelatases (FC1 and FC2) found in Arabidopsis thaliana have been identified and characterized. The difference in expression pattern and localization between the two ferrochelatases has been interpreted as a division of the corresponding function. FC1 has been shown to be co-expressed with the entry enzyme of the tetrapyrrole biosynthesis I (from glutamate), i.e. glutamyl-tRNA reductase (HEMA2) and is involved under normal conditions in heme biosynthesis in non-photosynthetic tissues. However, under oxidative stress, FC1 together with HEMA2 is induced in photosynthetic tissues and contributes to heme supply for defensive hemoproteins such as cytochrome P450's. The other cooperative pair, i.e. FC2 and HEMA1 is involved under normal conditions in heme biosynthesis in photosynthetic tissues [PMID 17416636]. Two more enzymes involved in the heme biosynthesis have been characterized in Arabidopsis thaliana so far. Coproporphyrinogen III oxidase, which forms protoporphyrinogen IX by oxidative decarboxylation and protoporphyrinogen oxidase generating protoporphyrin IX the aforementioned branchpoint compound of the pathway [PMID 8982084].
